Protein homeostasis > proteolysis > serine-type peptidase activities > S8-class protease (subtilisin) families > protease (SBT6.2)
Beta vulgaris subsp. vulgaris, MapMan bin assignment (MapMan store resource 534)

Identifier: 19.4.2.1.7
Parent bin: Protein homeostasis > proteolysis > serine-type peptidase activities > S8-class protease (subtilisin) families

Genes assigned to this bin (1):
- bv3_055270_hcaq
